Urea degradation in Kaistia hirudinis

Class: Nitrogen metabolism. Proteins placed by automatic annotation (unreviewed entries).

Sub-pathway: CO(2) and NH(3) from urea (urease route)
Step 1 of 1: urease (EC 3.5.1.5). Genes: ureA (GGR25_000788, A0A840AHF4), ureB (GGR25_000789, A0A840AHZ4), GGR25_000790 (A0A840ALK9), ureC (GGR25_002514, A0A840APZ5), ureA (GGR25_002517, A0A840AQY4), ureB (GGR25_002515, A0A840ASM7)
  urea + 2 H2O + H(+) = hydrogencarbonate + 2 NH4(+) [RHEA:20557]
